Membrane Lipid Metabolism in Cryobacterium roopkundense RuG17
Subsystem of EMBL GEMs Cryobacterium roopkundense RuG17, a genome-scale metabolic model of Cryobacterium roopkundense RuG17. It holds 51 reactions and 28 genes.
The model file names no subsystems; reactions are grouped by the subsystem or pathway that their identifiers have in BiGG, VMH, KEGG or MetaCyc, so a group may be only a fragment of its pathway.

reaction | equation | compartment | EC | gene rule | PMID
ACOAD1f: Acyl-CoA dehydrogenase (butanoyl-CoA) | Butanoyl-CoA + Flavin adenine dinucleotide oxidized <-> Crotonoyl-CoA + Flavin adenine dinucleotide reduced | cytosol | 1.3.99.3 | WP_035836804.1 or WP_035836805.1 or WP_035837177.1 or WP_052542233.1 | -
ECOAH1: 3-hydroxyacyl-CoA dehydratase (3-hydroxybutanoyl-CoA) | (S)-3-Hydroxybutanoyl-CoA <-> Crotonoyl-CoA + H2O | cytosol | 4.2.1.55 | WP_035836729.1 or WP_035836799.1 or WP_035838008.1 or WP_052542271.1 or WP_052542575.1 or WP_084141229.1 | -
ACOAD2f: Acyl-CoA dehydrogenase (hexanoyl-CoA) | Flavin adenine dinucleotide oxidized + Hexanoyl-CoA (n-C6:0CoA) <-> Flavin adenine dinucleotide reduced + Trans-Hex-2-enoyl-CoA | cytosol | 1.3.99.3 | WP_035836804.1 or WP_035836805.1 or WP_035837177.1 or WP_052542233.1 | -
ECOAH2: 3-hydroxyacyl-CoA dehydratase (3-hydroxyhexanoyl-CoA) | (S)-3-Hydroxyhexanoyl-CoA <-> H2O + Trans-Hex-2-enoyl-CoA | cytosol | 4.2.1.74 | WP_035836729.1 or WP_035836749.1 or WP_035836799.1 or WP_035838008.1 or WP_052542271.1 or WP_052542575.1 or WP_084141229.1 | -
ACOAD3f: Acyl-CoA dehydrogenase (octanoyl-CoA) | Flavin adenine dinucleotide oxidized + Octanoyl-CoA (n-C8:0CoA) <-> Flavin adenine dinucleotide reduced + Trans-Oct-2-enoyl-CoA | cytosol | 1.3.99.3 | WP_035836804.1 or WP_035836805.1 or WP_035837177.1 or WP_052542233.1 | -
ECOAH3: 3-hydroxyacyl-CoA dehydratase (3-hydroxyoctanoyl-CoA) | (S)-3-Hydroxyoctanoyl-CoA <-> H2O + Trans-Oct-2-enoyl-CoA | cytosol | 4.2.1.74 | WP_035836729.1 or WP_035836749.1 or WP_035836799.1 or WP_035838008.1 or WP_052542271.1 or WP_052542575.1 or WP_084141229.1 | -
ACOAD5f: Acyl-CoA dehydrogenase (dodecanoyl-CoA) | Dodecanoyl-CoA (n-C12:0CoA) + Flavin adenine dinucleotide oxidized -> Trans-Dodec-2-enoyl-CoA + Flavin adenine dinucleotide reduced | cytosol | 1.3.99.3 | WP_035836804.1 or WP_035836805.1 or WP_035837177.1 or WP_052542233.1 | -
ECOAH5: 3-hydroxyacyl-CoA dehydratase (3-hydroxydodecanoyl-CoA) | (S)-3-Hydroxydodecanoyl-CoA <-> Trans-Dodec-2-enoyl-CoA + H2O | cytosol | 4.2.1.74 | WP_035836729.1 or WP_035836799.1 or WP_035838008.1 or WP_052542271.1 or WP_052542575.1 or WP_084141229.1 | -
ACOAD6f: Acyl-CoA dehydrogenase (tetradecanoyl-CoA) | Flavin adenine dinucleotide oxidized + Tetradecanoyl-CoA (n-C14:0CoA) <-> Flavin adenine dinucleotide reduced + Trans-Tetradec-2-enoyl-CoA | cytosol | 1.3.99.3 | WP_035836804.1 or WP_035836805.1 or WP_035837177.1 or WP_052542233.1 | -
CTECOAI6: 3-cis-2-trans-enoyl-CoA isomerase | Tetradecenoyl-CoA (n-C14:1CoA) <-> Trans-Tetradec-2-enoyl-CoA | cytosol | 5.3.3.8 | WP_035836799.1 or WP_052542271.1 or WP_052542575.1 or WP_084141229.1 | -
ECOAH6: 3-hydroxyacyl-CoA dehydratase (3-hydroxytetradecanoyl-CoA) | (S)-3-Hydroxytetradecanoyl-CoA <-> H2O + Trans-Tetradec-2-enoyl-CoA | cytosol | 4.2.1.74 | WP_035836729.1 or WP_035836749.1 or WP_035836799.1 or WP_035838008.1 or WP_052542271.1 or WP_052542575.1 or WP_084141229.1 | -
ACOAD8f: Acyl-CoA dehydrogenase (octadecanoyl-CoA) | Flavin adenine dinucleotide oxidized + Stearoyl-CoA (n-C18:0CoA) <-> Flavin adenine dinucleotide reduced + Trans-Octadec-2-enoyl-CoA | cytosol | - | WP_035836804.1 or WP_035836805.1 or WP_035837177.1 or WP_052542233.1 | -
CTECOAI8: 3-cis-2-trans-enoyl-CoA isomerase | Octadecenoyl-CoA (n-C18:1CoA) <-> Trans-Octadec-2-enoyl-CoA | cytosol | 5.3.3.8 | WP_035836799.1 or WP_052542271.1 or WP_052542575.1 or WP_084141229.1 | -
ECOAH8: 3-hydroxyacyl-CoA dehydratase (3-hydroxyoctadecanoyl-CoA) | (S)-3-Hydroxyoctadecanoyl-CoA <-> H2O + Trans-Octadec-2-enoyl-CoA | cytosol | 4.2.1.134 | WP_035836729.1 or WP_035836799.1 or WP_052542271.1 or WP_052542575.1 or WP_084141229.1 | -
CTECOAI7: 3-cis-2-trans-enoyl-CoA isomerase | Hexadecenoyl-CoA (n-C16:1CoA) <-> Trans-Hexadec-2-enoyl-CoA | cytosol | 5.3.3.8 | WP_035836799.1 or WP_052542271.1 or WP_052542575.1 or WP_084141229.1 | -
ACOAD7f: Acyl-CoA dehydrogenase (hexadecanoyl-CoA) | Flavin adenine dinucleotide oxidized + Palmitoyl-CoA (n-C16:0CoA) <-> Flavin adenine dinucleotide reduced + Trans-Hexadec-2-enoyl-CoA | cytosol | 1.3.99.3 | WP_035836804.1 or WP_035836805.1 or WP_035837177.1 or WP_052542233.1 | -
ECOAH7: 3-hydroxyacyl-CoA dehydratase (3-hydroxyhexadecanoyl-CoA) | (S)-3-Hydroxyhexadecanoyl-CoA <-> H2O + Trans-Hexadec-2-enoyl-CoA | cytosol | 4.2.1.74 | WP_035836729.1 or WP_035836749.1 or WP_035836799.1 or WP_035838008.1 or WP_052542271.1 or WP_052542575.1 or WP_084141229.1 | -
ACACT1r: Acetyl-CoA C-acetyltransferase | 2 Acetyl-CoA <-> Acetoacetyl-CoA + Coenzyme A | cytosol | 2.3.1.9 | WP_035835523.1 or WP_035836261.1 or WP_035836395.1 or WP_035836728.1 or WP_035836828.1 or WP_035837989.1 or WP_035838469.1 or WP_035838731.1 | -
HACD1: 3-hydroxyacyl-CoA dehydrogenase (acetoacetyl-CoA) | Acetoacetyl-CoA + H+ + Nicotinamide adenine dinucleotide - reduced <-> (S)-3-Hydroxybutanoyl-CoA + Nicotinamide adenine dinucleotide | cytosol | 1.1.1.35 | WP_035836729.1 or WP_052542535.1 or WP_052542575.1 | -
HACD1i: 3-hydroxyacyl-CoA dehydrogenase (acetoacetyl-CoA) | (S)-3-Hydroxybutanoyl-CoA + Nicotinamide adenine dinucleotide -> Acetoacetyl-CoA + H+ + Nicotinamide adenine dinucleotide - reduced | cytosol | 1.1.1.35 | WP_035836729.1 or WP_035838728.1 or WP_052542575.1 | -
KAT1: 3-ketoacyl-CoA thiolase | Acetoacetyl-CoA + Coenzyme A -> 2 Acetyl-CoA | cytosol | 2.3.1.9 | WP_035836728.1 | -
ACACT2r: Acetyl-CoA C-acyltransferase (butanoyl-CoA) (r) | Acetyl-CoA + Butanoyl-CoA <-> 3-Oxohexanoyl-CoA + Coenzyme A | cytosol | 2.3.1.9 | WP_035836261.1 or WP_035836728.1 or WP_035837989.1 or WP_035838731.1 | -
HACD2: 3-hydroxyacyl-CoA dehydrogenase (3-oxohexanoyl-CoA) | 3-Oxohexanoyl-CoA + H+ + Nicotinamide adenine dinucleotide - reduced <-> (S)-3-Hydroxyhexanoyl-CoA + Nicotinamide adenine dinucleotide | cytosol | 1.1.1.35 | WP_035836729.1 or WP_052542535.1 or WP_052542575.1 | -
HACD2i: 3-hydroxyacyl-CoA dehydrogenase (3-oxohexanoyl-CoA) | (S)-3-Hydroxyhexanoyl-CoA + Nicotinamide adenine dinucleotide -> 3-Oxohexanoyl-CoA + H+ + Nicotinamide adenine dinucleotide - reduced | cytosol | 1.1.1.35 | WP_035836729.1 or WP_035838728.1 or WP_052542575.1 | -
ACACT3r: Acetyl-CoA C-acyltransferase (hexanoyl-CoA) (r) | Acetyl-CoA + Hexanoyl-CoA (n-C6:0CoA) <-> 3-Oxooctanoyl-CoA + Coenzyme A | cytosol | 2.3.1.9 | WP_035836261.1 or WP_035836728.1 or WP_035837989.1 or WP_035838731.1 | -
HACD3: 3-hydroxyacyl-CoA dehydrogenase (3-oxooctanoyl-CoA) | 3-Oxooctanoyl-CoA + H+ + Nicotinamide adenine dinucleotide - reduced <-> (S)-3-Hydroxyoctanoyl-CoA + Nicotinamide adenine dinucleotide | cytosol | 1.1.1.35 | WP_035836729.1 or WP_052542535.1 or WP_052542575.1 | -
HACD3i: 3-hydroxyacyl-CoA dehydrogenase (3-oxooctanoyl-CoA) | (S)-3-Hydroxyoctanoyl-CoA + Nicotinamide adenine dinucleotide -> 3-Oxooctanoyl-CoA + H+ + Nicotinamide adenine dinucleotide - reduced | cytosol | 1.1.1.35 | WP_035836729.1 or WP_035838728.1 or WP_052542575.1 | -
ACACT4r: Acetyl-CoA C-acyltransferase (octanoyl-CoA) (r) | Acetyl-CoA + Octanoyl-CoA (n-C8:0CoA) <-> 3-Oxodecanoyl-CoA + Coenzyme A | cytosol | 2.3.1.9 | WP_035836261.1 or WP_035836728.1 or WP_035837989.1 or WP_035838731.1 | -
HACD4: 3-hydroxyacyl-CoA dehydrogenase (3-oxodecanoyl-CoA) | 3-Oxodecanoyl-CoA + H+ + Nicotinamide adenine dinucleotide - reduced <-> (S)-3-Hydroxydecanoyl-CoA + Nicotinamide adenine dinucleotide | cytosol | 1.1.1.35 | WP_035836729.1 or WP_052542535.1 or WP_052542575.1 | -
ECOAH4: 3-hydroxyacyl-CoA dehydratase (3-hydroxydecanoyl-CoA) | (S)-3-Hydroxydecanoyl-CoA <-> Trans-Dec-2-enoyl-CoA + H2O | cytosol | 4.2.1.74 | WP_035836729.1 or WP_035836749.1 or WP_035836799.1 or WP_035838008.1 or WP_052542271.1 or WP_052542575.1 or WP_084141229.1 | -
ACOAD4f: Acyl-CoA dehydrogenase (decanoyl-CoA) | Decanoyl-CoA (n-C10:0CoA) + Flavin adenine dinucleotide oxidized <-> Trans-Dec-2-enoyl-CoA + Flavin adenine dinucleotide reduced | cytosol | 1.3.99.3 | WP_035836804.1 or WP_035836805.1 or WP_035837177.1 or WP_052542233.1 | -
HACD4i: 3-hydroxyacyl-CoA dehydrogenase (3-oxodecanoyl-CoA) | (S)-3-Hydroxydecanoyl-CoA + Nicotinamide adenine dinucleotide -> 3-Oxodecanoyl-CoA + H+ + Nicotinamide adenine dinucleotide - reduced | cytosol | 1.1.1.35 | WP_035836729.1 or WP_035838728.1 or WP_052542575.1 | -
ACACT6r: Acetyl-CoA C-acyltransferase (dodecanoyl-CoA) (r) | Acetyl-CoA + Dodecanoyl-CoA (n-C12:0CoA) <-> 3-Oxotetradecanoyl-CoA + Coenzyme A | cytosol | 2.3.1.9 | WP_035836261.1 or WP_035836728.1 or WP_035837989.1 or WP_035838731.1 | -
HACD6: 3-hydroxyacyl-CoA dehydrogenase (3-oxotetradecanoyl-CoA) | 3-Oxotetradecanoyl-CoA + H+ + Nicotinamide adenine dinucleotide - reduced <-> (S)-3-Hydroxytetradecanoyl-CoA + Nicotinamide adenine dinucleotide | cytosol | 1.1.1.35 | WP_035836729.1 or WP_052542535.1 or WP_052542575.1 | -
HACD6i: 3-hydroxyacyl-CoA dehydrogenase (3-oxotetradecanoyl-CoA) | (S)-3-Hydroxytetradecanoyl-CoA + Nicotinamide adenine dinucleotide -> 3-Oxotetradecanoyl-CoA + H+ + Nicotinamide adenine dinucleotide - reduced | cytosol | 1.1.1.35 | WP_035836729.1 or WP_035838728.1 or WP_052542575.1 | -
ACACT7r: Acetyl-CoA C-acyltransferase (tetradecanoyl-CoA) (r) | Acetyl-CoA + Tetradecanoyl-CoA (n-C14:0CoA) <-> 3-Oxohexadecanoyl-CoA + Coenzyme A | cytosol | 2.3.1.9 | WP_035836261.1 or WP_035836728.1 or WP_035837989.1 or WP_035838731.1 | -
HACD7: 3-hydroxyacyl-CoA dehydrogenase (3-oxohexadecanoyl-CoA) | 3-Oxohexadecanoyl-CoA + H+ + Nicotinamide adenine dinucleotide - reduced <-> (S)-3-Hydroxyhexadecanoyl-CoA + Nicotinamide adenine dinucleotide | cytosol | 1.1.1.35 | WP_035836729.1 or WP_052542535.1 or WP_052542575.1 | -
HACD7i: 3-hydroxyacyl-CoA dehydrogenase (3-oxohexadecanoyl-CoA) | (S)-3-Hydroxyhexadecanoyl-CoA + Nicotinamide adenine dinucleotide -> 3-Oxohexadecanoyl-CoA + H+ + Nicotinamide adenine dinucleotide - reduced | cytosol | 1.1.1.35 | WP_035836729.1 or WP_035838728.1 or WP_052542575.1 | -
ACACT8r: Acetyl-CoA acyltransferase (hexadecanoyl-CoA), (r) | 3-Oxooctadecanoyl-CoA + Coenzyme A <-> Acetyl-CoA + Palmitoyl-CoA (n-C16:0CoA) | cytosol | - | WP_035836728.1 or WP_035837989.1 or WP_035838731.1 | -
ACCOAC: Acetyl-CoA carboxylase | Acetyl-CoA + ATP + Bicarbonate -> ADP + H+ + Malonyl-CoA + Phosphate | cytosol | 6.4.1.2 | WP_035836270.1 and WP_035837526.1 | -
MCOATA: Malonyl-CoA-ACP transacylase | Acyl carrier protein + Malonyl-CoA <-> Coenzyme A + Malonyl-[acyl-carrier protein] | cytosol | 2.3.1.86 | WP_035836508.1 | -
KAS14: Beta-ketoacyl-ACP synthase | Acetyl-ACP + H+ + Malonyl-[acyl-carrier protein] -> Acyl carrier protein + Acetoacetyl-ACP + CO2 | cytosol | 2.3.1.86 | WP_035834698.1 or WP_035834703.1 | -
ACOATA: Acetyl-CoA ACP transacylase | Acyl carrier protein + Acetyl-CoA <-> Acetyl-ACP + Coenzyme A | cytosol | 2.3.1.86 | WP_035834698.1 or WP_035834703.1 or WP_035836200.1 | -
KAS15: Beta-ketoacyl-ACP synthase (2) | Acetyl-CoA + H+ + Malonyl-[acyl-carrier protein] -> Acetoacetyl-ACP + CO2 + Coenzyme A | cytosol | 2.3.1.180 | WP_035834698.1 or WP_035834703.1 or WP_035836200.1 | -
KAS16: 3-hydroxy-myristoyl-ACP synthesis | Dodecanoyl-ACP (n-C12:0ACP) + 2 H+ + Malonyl-[acyl-carrier protein] + Nicotinamide adenine dinucleotide phosphate - reduced -> (R)-3-Hydroxytetradecanoyl-[acyl-carrier protein] + Acyl carrier protein + CO2 + Nicotinamide adenine dinucleotide phosphate | cytosol | - | WP_035834698.1 and WP_035837728.1 | -
MACPD: Malonyl-ACP decarboxylase | H+ + Malonyl-[acyl-carrier protein] -> Acetyl-ACP + CO2 | cytosol | 4.1.1.87 | WP_035834698.1 or WP_035834703.1 | -
ACACT5r: Acetyl-CoA C-acyltransferase (decanoyl-CoA) (r) | 3-Oxododecanoyl-CoA + Coenzyme A -> Acetyl-CoA + Decanoyl-CoA (n-C10:0CoA) | cytosol | 2.3.1.9 | WP_035836261.1 or WP_035836728.1 or WP_035837989.1 or WP_035838731.1 | -
HACD5: 3-hydroxyacyl-CoA dehydrogenase (3-oxododecanoyl-CoA) | 3-Oxododecanoyl-CoA + H+ + Nicotinamide adenine dinucleotide - reduced <-> (S)-3-Hydroxydodecanoyl-CoA + Nicotinamide adenine dinucleotide | cytosol | 1.1.1.35 | WP_035836729.1 or WP_052542535.1 or WP_052542575.1 | -
HACD5i: 3-hydroxyacyl-CoA dehydrogenase (3-oxododecanoyl-CoA) | (S)-3-Hydroxydodecanoyl-CoA + Nicotinamide adenine dinucleotide -> 3-Oxododecanoyl-CoA + H+ + Nicotinamide adenine dinucleotide - reduced | cytosol | 1.1.1.35 | WP_035836729.1 or WP_035838728.1 or WP_052542575.1 | -
HACD8: 3-hydroxyacyl-CoA dehydrogenase (3-oxooctadecanoyl-CoA), peroxisomal | 3-Oxooctadecanoyl-CoA + H+ + Nicotinamide adenine dinucleotide - reduced <-> (S)-3-Hydroxyoctadecanoyl-CoA + Nicotinamide adenine dinucleotide | cytosol | 1.1.1.35 | WP_035836729.1 or WP_052542535.1 or WP_052542575.1 | -
HACD8i: 3-hydroxyacyl-CoA dehydrogenase (3-oxooctadecanoyl-CoA) | (S)-3-Hydroxyoctadecanoyl-CoA + Nicotinamide adenine dinucleotide -> 3-Oxooctadecanoyl-CoA + H+ + Nicotinamide adenine dinucleotide - reduced | cytosol | 1.1.1.35 | WP_035836729.1 or WP_052542575.1 | -